Pathway: Phenylalanine, tyrosine and tryptophan biosynthesis - Paenibacillus protaetiae
KEGG pathway pprt00400
Organism: Paenibacillus protaetiae (Prokaryotes > Bacteria > Bacilli > Paenibacillus)
Derived from the reference map by orthology, which does not show that the pathway is active here.
Class: Metabolism > Amino acid metabolism

[Shikimate pathway, phosphoenolpyruvate + erythrose-4P => chorismate (module M00022, complete in this genome)]
1) Phosphoenolpyruvate + D-Erythrose 4-phosphate => 2-Dehydro-3-deoxy-D-arabino-heptonate 7-phosphate. Phosphoenolpyruvate + D-Erythrose 4-phosphate + H2O <=> 2-Dehydro-3-deoxy-D-arabino-heptonate 7-phosphate + Orthophosphate (R01826, EC 2.5.1.54). Catalysed by 3-deoxy-7-phosphoheptulonate synthase: aroF (ET464_00065); 3-deoxy-7-phosphoheptulonate synthase / chorismate mutase: aroF (ET464_16185).
2) 2-Dehydro-3-deoxy-D-arabino-heptonate 7-phosphate => 3-Dehydroquinate. 2-Dehydro-3-deoxy-D-arabino-heptonate 7-phosphate <=> 3-Dehydroquinate + Orthophosphate (R03083, EC 4.2.3.4). Catalysed by 3-dehydroquinate synthase: ET464_06865.
3) 3-Dehydroquinate <=> 3-Dehydroshikimate. 3-Dehydroquinate <=> 3-Dehydroshikimate + H2O (R03084, EC 4.2.1.10). Catalysed by 3-dehydroquinate dehydratase II: aroQ (ET464_07440).
4) 3-Dehydroshikimate <=> Shikimate. Shikimate + NADP+ <=> 3-Dehydroshikimate + NADPH + H+ (R02413, EC 1.1.1.25). Catalysed by shikimate dehydrogenase: aroE (ET464_01815).
5) Shikimate => Shikimate 3-phosphate. ATP + Shikimate <=> ADP + Shikimate 3-phosphate (R02412, EC 2.7.1.71). Catalysed by shikimate kinase: ET464_02865.
6) Shikimate 3-phosphate <=> 5-O-(1-Carboxyvinyl)-3-phosphoshikimate. Phosphoenolpyruvate + Shikimate 3-phosphate <=> Orthophosphate + 5-O-(1-Carboxyvinyl)-3-phosphoshikimate (R03460, EC 2.5.1.19). Catalysed by 3-phosphoshikimate 1-carboxyvinyltransferase: aroA (ET464_02870).
7) 5-O-(1-Carboxyvinyl)-3-phosphoshikimate => Chorismate. 5-O-(1-Carboxyvinyl)-3-phosphoshikimate <=> Chorismate + Orthophosphate (R01714, EC 4.2.3.5). Catalysed by chorismate synthase: ET464_05740.

[Tryptophan biosynthesis, chorismate => tryptophan (module M00023, partly present)]
1) Chorismate => Anthranilate. Chorismate + Ammonia <=> Anthranilate + Pyruvate + H2O (R00985, EC 4.1.3.27). Catalysed by anthranilate synthase component I: trpE (ET464_06855). Alternatively: Chorismate + L-Glutamine <=> Anthranilate + Pyruvate + L-Glutamate (R00986, EC 4.1.3.27). Catalysed by anthranilate synthase component I: trpE.
2) Anthranilate <=> N-(5-Phospho-D-ribosyl)anthranilate. N-(5-Phospho-D-ribosyl)anthranilate + Diphosphate <=> Anthranilate + 5-Phospho-alpha-D-ribose 1-diphosphate (R01073, EC 2.4.2.18). Catalysed by anthranilate phosphoribosyltransferase: trpD (ET464_06850).
3) N-(5-Phospho-D-ribosyl)anthranilate <=> 1-(2-Carboxyphenylamino)-1-deoxy-D-ribulose 5-phosphate (R03509, EC 5.3.1.24). Catalysed by phosphoribosylanthranilate isomerase: ET464_06840.
4) 1-(2-Carboxyphenylamino)-1-deoxy-D-ribulose 5-phosphate <=> Indoleglycerol phosphate. 1-(2-Carboxyphenylamino)-1-deoxy-D-ribulose 5-phosphate <=> Indoleglycerol phosphate + CO2 + H2O (R03508, EC 4.1.1.48). Catalysed by indole-3-glycerol phosphate synthase: trpC (ET464_06845).
5) Indoleglycerol phosphate <=> L-Tryptophan. L-Serine + Indoleglycerol phosphate <=> L-Tryptophan + D-Glyceraldehyde 3-phosphate + H2O (R02722, EC 4.2.1.20). Catalysed by tryptophan synthase alpha chain: ET464_06830; tryptophan synthase beta chain: trpB (ET464_06835).

[Phenylalanine biosynthesis, chorismate => phenylpyruvate => phenylalanine (module M00024, partly present)]
1) Chorismate <=> Prephenate (R01715, EC 5.4.99.5). Catalysed by chorismate mutase: aroH (ET464_06860); chorismate mutase: ET464_00995; 3-deoxy-7-phosphoheptulonate synthase / chorismate mutase: aroF.
2) Prephenate => Phenylpyruvate. Prephenate <=> Phenylpyruvate + H2O + CO2 (R01373, EC 4.2.1.51). Catalysed by prephenate dehydratase: pheA (ET464_01010).
3) Phenylpyruvate <=> L-Phenylalanine. L-Phenylalanine + 2-Oxoglutarate <=> Phenylpyruvate + L-Glutamate (R00694, EC 2.6.1.9). Catalysed by histidinol-phosphate aminotransferase: ET464_06825, ET464_16115.

[Tyrosine biosynthesis, chorismate => HPP => tyrosine (module M00025, partly present)]
1) Chorismate <=> Prephenate. Reaction R01715 (aroH, ET464_00995, aroF), as in step 1 of module M00024.
2) Prephenate <=> 3-(4-Hydroxyphenyl)pyruvate. Prephenate + NAD+ <=> 3-(4-Hydroxyphenyl)pyruvate + CO2 + NADH + H+ (R01728, EC 1.3.1.12). Catalysed by prephenate dehydrogenase: ET464_06820.
3) 3-(4-Hydroxyphenyl)pyruvate <=> L-Tyrosine. L-Tyrosine + 2-Oxoglutarate <=> 3-(4-Hydroxyphenyl)pyruvate + L-Glutamate (R00734, EC 2.6.1.9). Catalysed by histidinol-phosphate aminotransferase: ET464_06825, ET464_16115.

[Further reactions]
- L-Arogenate => L-Phenylalanine. L-Arogenate <=> L-Phenylalanine + H2O + CO2 (R00691, EC 4.2.1.51). Catalysed by prephenate dehydratase: pheA.
- Indoleglycerol phosphate <=> Indole. Indoleglycerol phosphate <=> Indole + D-Glyceraldehyde 3-phosphate (R02340, EC 4.2.1.20). Catalysed by tryptophan synthase alpha chain: ET464_06830; tryptophan synthase beta chain: trpB.
- Indole => L-Tryptophan. L-Serine + Indole <=> L-Tryptophan + H2O (R00674, EC 4.2.1.20). Catalysed by tryptophan synthase alpha chain: ET464_06830; tryptophan synthase beta chain: trpB.

[Modules complete in this genome]
- Shikimate pathway, phosphoenolpyruvate + erythrose-4P => chorismate (M00022)
